Acetoin degradation in Litoreibacter halocynthiae

Class: Ketone degradation. Proteins placed by automatic annotation (unreviewed entries).

Other members. Genes: BDE40_1975 (A0A4R7LHJ7)
